Lipid IV(A) biosynthesis in Dokdonia donghaensis DSW-1

Class: Glycolipid biosynthesis. Proteins placed by automatic annotation (unreviewed entries).

Sub-pathway: lipid IV(A) from (3R)-3-hydroxytetradecanoyl-[acyl-carrier-protein] and UDP-N-acetyl-alpha-D-glucosamine
Step 2 of 6: UDP-3-O-acyl-N-acetylglucosamine deacetylase (EC 3.5.1.108); 3-hydroxyacyl-[acyl-carrier-protein] dehydratase (EC 4.2.1.59). Genes: lpxC (NV36_02755, A0A0A2GUB7)
  a UDP-3-O-[(3R)-3-hydroxyacyl]-N-acetyl-alpha-D-glucosamine + H2O = a UDP-3-O-[(3R)-3-hydroxyacyl]-alpha-D-glucosamine + acetate [RHEA:67816]
  a (3R)-hydroxyacyl-[ACP] = a (2E)-enoyl-[ACP] + H2O [RHEA:13097]
Step 6 of 6: tetraacyldisaccharide 4'-kinase (EC 2.7.1.130). Genes: lpxK (NV36_05565, A0A0A2H165)
  a lipid A disaccharide + ATP = a lipid IVA + ADP + H(+) [RHEA:67840]
